Carbon fixation pathways in prokaryotes - Solibacillus sp. R5-41
KEGG pathway sob00720
Organism: Solibacillus sp. R5-41 (Prokaryotes > Bacteria > Bacilli > Solibacillus)
The steps and any description are KEGG's general ones. This genome's genes are matched to them by orthology.
Class: Metabolism > Energy metabolism

## Reductive citrate cycle (Arnon-Buchanan cycle) (module M00173, partly present)
Step 1: Acetyl-CoA => Pyruvate. 2 Reduced ferredoxin + Acetyl-CoA + CO2 + 2 H+ <=> 2 Oxidized ferredoxin + Pyruvate + CoA (R01196, EC 1.2.7.11). Catalysed by 2-oxoglutarate/2-oxoacid ferredoxin oxidoreductase subunit alpha: CSE16_04965; 2-oxoglutarate/2-oxoacid ferredoxin oxidoreductase subunit beta: CSE16_04970.
Step 2: Pyruvate => Phosphoenolpyruvate. Reaction R00199 or R00206. No gene is listed for this step.
Step 3: Phosphoenolpyruvate => Oxaloacetate. Reaction R00345. No gene is listed for this step.
  Alternative to steps 2-3: Pyruvate => Oxaloacetate. ATP + Pyruvate + HCO3- <=> ADP + Orthophosphate + Oxaloacetate (R00344, EC 6.4.1.1). Catalysed by pyruvate carboxylase: pyc (CSE16_03755).
Step 4: Oxaloacetate => (S)-Malate. (S)-Malate + NAD+ <=> Oxaloacetate + NADH + H+ (R00342, EC 1.1.1.37). Catalysed by malate dehydrogenase: mdh (CSE16_15930).
Step 5: (S)-Malate <=> Fumarate. (S)-Malate <=> Fumarate + H2O (R01082, EC 4.2.1.2). Catalysed by fumarate hydratase, class I: CSE16_18575; fumarate hydratase, class II: fumC (CSE16_01370).
Step 6: Fumarate <=> Succinate. Quinone + Succinate <=> Hydroquinone + Fumarate (R02164, EC 1.3.5.1). Catalysed by succinate dehydrogenase flavoprotein subunit: CSE16_15535; succinate dehydrogenase iron-sulfur subunit: CSE16_15530; succinate dehydrogenase cytochrome b subunit: CSE16_15540.
Step 7: Succinate => Succinyl-CoA. ATP + Succinate + CoA <=> ADP + Orthophosphate + Succinyl-CoA (R00405, EC 6.2.1.5). Catalysed by succinyl-CoA synthetase alpha subunit: CSE16_04375; succinyl-CoA synthetase beta subunit: CSE16_04370.
Step 8: Succinyl-CoA => 2-Oxoglutarate. 2 Reduced ferredoxin + Succinyl-CoA + CO2 + 2 H+ <=> 2 Oxidized ferredoxin + 2-Oxoglutarate + CoA (R01197, EC 1.2.7.11, 1.2.7.3). Catalysed by 2-oxoglutarate/2-oxoacid ferredoxin oxidoreductase subunit alpha: CSE16_04965; 2-oxoglutarate/2-oxoacid ferredoxin oxidoreductase subunit beta: CSE16_04970.
Step 9: 2-Oxoglutarate => Isocitrate. Isocitrate + NADP+ <=> 2-Oxoglutarate + CO2 + NADPH + H+ (R00267, EC 1.1.1.42). Catalysed by isocitrate dehydrogenase: CSE16_15935.
Step 10: Isocitrate => cis-Aconitate. Isocitrate <=> cis-Aconitate + H2O (R01900, EC 4.2.1.3). Catalysed by aconitate hydratase: acnA (CSE16_10540).
Step 11: cis-Aconitate => Citrate. Citrate <=> cis-Aconitate + H2O (R01325, EC 4.2.1.3). Catalysed by aconitate hydratase: acnA.
Step 12: Citrate => (3S)-Citryl-CoA. Reaction R01322. No gene is listed for this step.
Step 13: (3S)-Citryl-CoA => Oxaloacetate + Acetyl-CoA. Reaction R00354. No gene is listed for this step.

## Further reactions
  Acetyl-CoA => Malonyl-CoA. ATP + Acetyl-CoA + HCO3- <=> ADP + Orthophosphate + Malonyl-CoA (R00742, EC 6.4.1.2). Catalysed by acetyl-CoA carboxylase, biotin carboxylase subunit: accC (CSE16_13345); acetyl-CoA carboxylase carboxyl transferase subunit alpha: CSE16_15965; acetyl-CoA carboxylase carboxyl transferase subunit beta: CSE16_15970; acetyl-CoA carboxylase biotin carboxyl carrier protein: accB (CSE16_13350), CSE16_03880.
  (S)-Methylmalonyl-CoA => (R)-Methylmalonyl-CoA. (R)-Methylmalonyl-CoA <=> (S)-Methylmalonyl-CoA (R02765, EC 5.1.99.1). Catalysed by methylmalonyl-CoA/ethylmalonyl-CoA epimerase: mce (CSE16_13130).
  (R)-Methylmalonyl-CoA <=> Succinyl-CoA (R00833, EC 5.4.99.2). Catalysed by methylmalonyl-CoA mutase: CSE16_13150, CSE16_13155.
  Acetoacetyl-CoA => Acetyl-CoA. 2 Acetyl-CoA <=> CoA + Acetoacetyl-CoA (R00238, EC 2.3.1.9). Catalysed by acetyl-CoA C-acetyltransferase: CSE16_05595, CSE16_02295.
  Formate + Tetrahydrofolate => 10-Formyltetrahydrofolate. Tetrahydrofolate + Formate + ATP <=> ADP + Orthophosphate + 10-Formyltetrahydrofolate (R00943, EC 6.3.4.3). Catalysed by formate--tetrahydrofolate ligase: CSE16_06510.
  10-Formyltetrahydrofolate => 5,10-Methenyltetrahydrofolate. 5,10-Methenyltetrahydrofolate + H2O <=> 10-Formyltetrahydrofolate + H+ (R01655, EC 3.5.4.9). Catalysed by methylenetetrahydrofolate dehydrogenase (NADP+) / methenyltetrahydrofolate cyclohydrolase: CSE16_13295.
  5,10-Methenyltetrahydrofolate => 5,10-Methylenetetrahydrofolate. 5,10-Methylenetetrahydrofolate + NADP+ <=> 5,10-Methenyltetrahydrofolate + NADPH (R01220, EC 1.5.1.5). Catalysed by methylenetetrahydrofolate dehydrogenase (NADP+) / methenyltetrahydrofolate cyclohydrolase: CSE16_13295.
  Acetate => Acetyl-CoA. ATP + Acetate + CoA <=> AMP + Diphosphate + Acetyl-CoA (R00235, EC 6.2.1.1). Catalysed by acetyl-CoA synthetase: CSE16_16045, CSE16_16125.
